Organism: Aliirhizobium smilacinae. Proteins placed by automatic annotation (unreviewed entries).

Sub-pathway: menaquinol from 1,4-dihydroxy-2-naphthoate
Step 2 of 2: demethylmenaquinone methyltransferase (EC 2.1.1.163); 2-methoxy-6-polyprenyl-1,4-benzoquinol methylase (EC 2.1.1.201). Genes: ubiE (FHP24_09100, A0A5C4XT32)
  a 2-demethylmenaquinol + S-adenosyl-L-methionine = a menaquinol + S-adenosyl-L-homocysteine + H(+) [RHEA:42640]
  a 2-methoxy-6-(all-trans-polyprenyl)benzene-1,4-diol + S-adenosyl-L-methionine = a 5-methoxy-2-methyl-3-(all-trans-polyprenyl)benzene-1,4-diol + S-adenosyl-L-homocysteine + H(+) [RHEA:28286]

Pathway: menaquinone biosynthesis (quinol/quinone metabolism) in Aliirhizobium smilacinae.
